# Pentose and glucuronate interconversions - Acidobacterium capsulatum
KEGG pathway aca00040
Organism: Acidobacterium capsulatum (Prokaryotes > Bacteria > Acidobacteriota > Acidobacterium)
Projected from a reference pathway through KEGG orthologs, so not all of it need apply to this organism.
Class: Metabolism > Carbohydrate metabolism

Pectin degradation (module M00081, partly present):
1. Pectin => Pectate. Pectin + n H2O <=> n Methanol + Pectate (R02362, EC 3.1.1.11). Catalysed by pectinesterase: ACP_2692.
2. Pectate => Digalacturonate. Pectate + H2O <=> Digalacturonate + Pectate (R02360, EC 3.2.1.15). Catalysed by polygalacturonase: ACP_2677.
3. Digalacturonate => D-Galacturonate. Reaction R07413. No gene is listed for this step.

Further reactions:
UDP-glucose <=> UDP-glucuronate. UDP-glucose + H2O + 2 NAD+ <=> UDP-glucuronate + 2 NADH + 2 H+ (R00286, EC 1.1.1.22). Catalysed by UDPglucose 6-dehydrogenase: tuaD (ACP_0750).
Xylitol <=> D-Xylulose. Xylitol + NAD+ <=> D-Xylulose + NADH + H+ (R01896, EC 1.1.1.14). Catalysed by L-iditol 2-dehydrogenase: ACP_0815, ACP_0816.
D-Xylulose <=> D-Xylulose 5-phosphate. ATP + D-Xylulose <=> ADP + D-Xylulose 5-phosphate (R01639, EC 2.7.1.17). Catalysed by xylulokinase: xylB (ACP_2774).
D-Glucose 1-phosphate => UDP-glucose. UTP + D-Glucose 1-phosphate <=> Diphosphate + UDP-glucose (R00289, EC 2.7.7.9). Catalysed by UTP--glucose-1-phosphate uridylyltransferase: galU (ACP_2079).
D-Glucuronate <=> D-Fructuronate (R01482, EC 5.3.1.12). Catalysed by glucuronate isomerase: uxaC (ACP_2685).
D-Mannonate <=> 2-Dehydro-3-deoxy-D-gluconate. D-Mannonate <=> 2-Dehydro-3-deoxy-D-gluconate + H2O (R05606, EC 4.2.1.8). Catalysed by mannonate dehydratase: ACP_1126.
D-Galacturonate <=> D-Tagaturonate (R01983, EC 5.3.1.12). Catalysed by glucuronate isomerase: uxaC.
D-Altronate => 2-Dehydro-3-deoxy-D-gluconate. D-Altronate <=> 2-Dehydro-3-deoxy-D-gluconate + H2O (R01540, EC 4.2.1.7). Catalysed by altronate hydrolase: ACP_3285.
3-Dehydro-L-gulonate <=> (4R,5S)-4,5,6-Trihydroxy-2,3-dioxohexanoate. 3-Dehydro-L-gulonate + NAD+ <=> (4R,5S)-4,5,6-Trihydroxy-2,3-dioxohexanoate + NADH + H+ (R02637, EC 1.1.1.130). Catalysed by 3-dehydro-L-gulonate 2-dehydrogenase: ACP_1954.
3-Dehydro-L-gulonate <=> (4R,5S)-4,5,6-Trihydroxy-2,3-dioxohexanoate. 3-Dehydro-L-gulonate + NADP+ <=> (4R,5S)-4,5,6-Trihydroxy-2,3-dioxohexanoate + NADPH + H+ (R02639, EC 1.1.1.130). Catalysed by 3-dehydro-L-gulonate 2-dehydrogenase: ACP_1954.
L-Xylulose <=> L-Xylulose 1-phosphate. ATP + L-Xylulose <=> ADP + L-Xylulose 1-phosphate (R01902, EC 2.7.1.5). Catalysed by rhamnulokinase: ACP_0559.
L-Xylulose <=> L-Lyxose (R01906, EC 5.3.1.-). Catalysed by L-rhamnose isomerase / sugar isomerase: rhaI (ACP_0556).
D-Xylonate <=> 2-Dehydro-3-deoxy-D-xylonate. D-Xylonate <=> 2-Dehydro-3-deoxy-D-xylonate + H2O (R02429, EC 4.2.1.82). Catalysed by xylonate dehydratase: ACP_0197.
2-Dehydro-3-deoxy-D-xylonate => 2,5-Dioxopentanoate. 2-Dehydro-3-deoxy-D-xylonate <=> 2,5-Dioxopentanoate + H2O (R09186, EC 4.2.1.141). Catalysed by 2-dehydro-3-deoxy-D-arabinonate dehydratase: ACP_0198.
2,5-Dioxopentanoate => 2-Oxoglutarate. 2,5-Dioxopentanoate + NADP+ + H2O <=> 2-Oxoglutarate + NADPH + H+ (R00264, EC 1.2.1.26). Catalysed by 2,5-dioxopentanoate dehydrogenase: aldH (ACP_2733).
2,5-Dioxopentanoate => 2-Oxoglutarate. 2,5-Dioxopentanoate + NAD+ + H2O <=> 2-Oxoglutarate + NADH + H+ (R11768, EC 1.2.1.-). Catalysed by alpha-ketoglutaric semialdehyde dehydrogenase: ACP_1688.
Xylitol => D-Xylose. Xylitol + Oxygen <=> D-Xylose + Hydrogen peroxide (R07152, EC 1.1.3.41). Catalysed by alditol oxidase: sox (ACP_1928).
Pectate => D-Galacturonate. Pectate + H2O <=> D-Galacturonate + Pectate (R01982, EC 3.2.1.15). Catalysed by polygalacturonase: ACP_2677.
4-Deoxy-L-threo-hex-4-enopyranuronate <=> 5-Dehydro-4-deoxy-D-glucuronate (R13196, EC 4.2.99.25). Catalysed by unsaturated pyranuronate lyase: ACP_3396.
2-Dehydro-3-deoxy-D-gluconate <=> (4S)-4,6-Dihydroxy-2,5-dioxohexanoate. 2-Dehydro-3-deoxy-D-gluconate + NAD+ <=> (4S)-4,6-Dihydroxy-2,5-dioxohexanoate + NADH + H+ (R01542, EC 1.1.1.127). Catalysed by 2-dehydro-3-deoxy-D-gluconate 5-dehydrogenase: kduD (ACP_2465).
D-Tagaturonate <=> D-Fructuronate (R11624, EC 5.1.2.7). Catalysed by tagaturonate epimerase: ACP_2681.
D-Ribulose 5-phosphate <=> D-Xylulose 5-phosphate (R01529, EC 5.1.3.1). Catalysed by ribulose-phosphate 3-epimerase: rpe (ACP_2585).
D-Ribulose <=> D-Ribulose 5-phosphate. ATP + D-Ribulose <=> ADP + D-Ribulose 5-phosphate (R01526, EC 2.7.1.16). Catalysed by L-ribulokinase: araB (ACP_2787).
D-Ribulose 1-phosphate <=> Glycerone phosphate + Glycolaldehyde (R12696, EC 4.1.2.17). Catalysed by L-fuculose-phosphate aldolase: ACP_0767.
L-Ribulose <=> L-Ribulose 5-phosphate. ATP + L-Ribulose <=> ADP + L-Ribulose 5-phosphate (R02439, EC 2.7.1.16). Catalysed by L-ribulokinase: araB.
L-Ribulose 5-phosphate <=> D-Xylulose 5-phosphate (R05850, EC 5.1.3.4). Catalysed by L-ribulose-5-phosphate 4-epimerase: ACP_2791.

Compounds on the reference map, across all species:
Pyruvate; 2-Oxoglutarate; UDP-glucose; D-Glucose 1-phosphate; Glycerone phosphate; Glycerol; UDP-glucuronate; D-Xylose; D-Glucuronate; D-Ribulose 5-phosphate; 2-Dehydro-3-deoxy-D-gluconate; D-Arabinose; D-Xylulose 5-phosphate; L-Arabinose; Glycolaldehyde; D-Ribulose; D-Xylulose; L-Xylulose; D-Galacturonate; Xylitol; 2,5-Dioxopentanoate; Pectate; Ribitol; D-Lyxose; D-Xylonate; L-Ribulose; D-Mannonate; L-Arabitol; D-Tagaturonate; 3-Dehydro-L-gulonate; Pectin; CDP-ribitol; L-Gulonate; D-Altronate; D-Fructuronate; D-Ribitol 5-phosphate; L-Ribulose 5-phosphate; L-Lyxose; D-Arabitol; D-Xylonolactone; Digalacturonate; L-Glyceraldehyde; D-Xylono-1,4-lactone; beta-D-Glucuronoside; L-Xylulose 5-phosphate; 2-Dehydro-3-deoxy-D-xylonate; 5-Dehydro-4-deoxy-D-glucuronate; (4S)-4,6-Dihydroxy-2,5-dioxohexanoate; (4R,5S)-4,5,6-Trihydroxy-2,3-dioxohexanoate; D-Glucuronate 1-phosphate; L-Xylonate; L-Lyxonate; 4-(4-Deoxy-alpha-D-gluc-4-enuronosyl)-D-galacturonate; L-Xylulose 1-phosphate; 3-Dehydro-L-gulonate 6-phosphate; L-Galactonate; 2-Dehydro-3-deoxy-L-galactonate; 3,6-Anhydro-alpha-L-galactopyranose; 3,6-Anhydro-L-galactonate; D-Ribulose 1-phosphate; 4-Deoxy-L-threo-hex-4-enopyranuronate

Related pathways:
Glycolysis / Gluconeogenesis; Citrate cycle (TCA cycle); Pentose phosphate pathway; Galactose metabolism; Ascorbate and aldarate metabolism; Amino sugar and nucleotide sugar metabolism; Glycerolipid metabolism; Inositol phosphate metabolism; Riboflavin metabolism
